Organism: Micromonas pusilla CCMP1545
Source: MpusillaCyc enzyme list, placed on PMN pathways by enzyme name (computationally predicted pathway/genome database)

Steps:
1. zeaxanthin + dioxygen + NADH + H+ => caloxanthin + H2O + NAD+ (EC 1.14.13)
   enzyme: zeaxanthin 2-hydroxylase, encoded by FGENESH2_KG.C_2_T10373
2. caloxanthin + dioxygen + NADH + H+ => nostoxanthin + H2O + NAD+
   enzyme: caloxanthin 2'-hydroxylase, encoded by FGENESH2_KG.C_2_T10373

Genes (1): FGENESH2_KG.C_2_T10373

This is the pathway nostoxanthin biosynthesis

Identifier: PWY-7175
Pathway class: C40 Carotenoid Biosynthesis
Linked pathways: zeaxanthin -> zeaxanthin biosynthesis
Evidence in the reference record: computational

Summary (from the reference record of this pathway):
Summary from MetaCyc:

General Background

Carotenoids are isoprenoid pigments in the yellow to red color range. They have conjugated double bond chains of varying length with varying substituents, which determines their light absorption spectrum. They are produced by photosynthetic organisms and some non-photosynthetic fungi and bacteria. Animals, including humans, cannot synthesize carotenoids, although they are an essential source of retinoids and vitamin A.

Carotenoids have diverse functions that include participation in photosynthetic light-harvesting complexes, serving as antioxidants, virulence factors, and modulation of membrane function. In photosynthetic organisms carotenoids provide protection against photooxidative stress through energy-dissipation of excess light absorbed by the antenna pigments as well as light-harvest. The prominent lutein, as well as zeaxanthin, are involved in the reduction of cataract and macular degeneration; others are exploited as coloring agents in flowers and fruits to attract pollinators (and in industry as food colorant) and agents of seed dispersal. Carotenoids serve as precursors for the plant growth hormone abscisic acid and vitamin A (for a succinct review of the applications of carotenoids, see [PMID 15012246]). In addition, they may be cleaved to apocarotenoids, whose functions include serving as a cofactor for light-sensing proteins, acting as hormones, or acting as antifungals. Carotenoids have been the subject of metabolic pathway engineering studies because microbial carotenoid production is environmentally preferable to chemical synthesis.

Over 700 carotenoids have been identified. The two main structural classes of carotenoids are the carotenes and the xanthophylls, which are composed of hydrocarbons and oxygenated hydrocarbons, respectively. Most carotenoids have a C40 chain length derived from the symmetric precursor 15-cis-phytoene (see pathway neurosporene biosynthesis). 15-cis-phytoene is derived from geranylgeranyl diphosphate, which is in turn derived from (2E,6E)-farnesyl diphosphate and 3-methylbut-3-en-1-yl diphosphate (see pathway geranylgeranyl diphosphate biosynthesis). 

Larger, C50 carotenoids also occur in nature and appear to be derived from the addition of two isoprene units to a C40 carotenoid. Biosynthetic intermediates and novel bacterial genes involved in C50 carotenoid biosynthesis have been identified and biosynthetic pathways postulated in only a few organisms (as in [PMID 11511870, 11432736, 17008032, 20802040, 25712483]).

Smaller, C30 carotenoids have also been found in plants and microorganisms. In microorganisms they appear to be synthesized by a distinct C30 pathway, whereas in plants they appear to result from cleavage of C40 carotenoids. 4,4'-diaponeurosporene is a bacterial C30 carotenoid derived from (2E,6E)-farnesyl diphosphate. It is an intermediate in the biosynthesis of the secondary metabolite staphyloxanthin in Staphylococcus aureus (see pathway staphyloxanthin biosynthesis). 4,4'-diaponeurosporene has also been identified in a few other bacteria [PMID 20303609, 9297464].

Genes encoding the enzymes of carotenoid biosynthesis have been cloned from many plants, cyanobacteria and other microorganisms ([PMID 20582313, 11511870, 18535920, 17257797, 17912511, 12730708]. Extensive comparative genomics analysis of microbial carotenoid biosynthetic proteins has shown new phylogenetic and evolutionary patterns of these pigments that had not been found in previous, more limited, analyses [PMID 20582313].

About This Pathway

The yellow carotenoid nostoxanthin is a poly-hydroxy derivative of β-carotene isolated only from some prokaryotes, including some species of cyanobacteria [PMID 18794175], the bacteriochlorophyll a-containing bacterium Sandarakinorhabdus limnophila [[PMID 16585705], the moderately thermophilic aerobic photosynthetic bacterium Porphyrobacter tepidarius [PMID 9103629], the marine bacterium Brevundimonas sp. SD212 [PMID 16085816], the soil-residing Brevundimonas vesicularis [PMID 16781830], the strictly aerobic photosynthetic bacterium Erythrobacter longus, and most Sphingomonas species.

The necessary genes required to synthesize nostoxanthin from geranylgeranyl diphosphate, namely crtB, crtI, crtY, crtZ and crtG, have been identified from several organisms, including Brevundimonas sp. SD212, Brevundimonas vesicularis, Thermosynechococcus elongatus and Sphingomonas elodea [PMID 18794175, 16085816, 16781830, 22509387].

When the G-15521 gene of Sphingomonas elodea was introduced to zeaxanthin- and β-carotene-accumulating Escherichia coli cells, the transformants produced nostoxanthin and (2R,2'R)-dihydroxy-all-trans-β-carotene, respectively, confirming that the gene encodes a zeaxanthin 2,2'-β-hydroxylase, and demonstrating that the enzyme can also accept β-carotene as substrate [PMID 22509387]. However, not all crtG genes from the various bacteria encode enzymes exhibiting the same substrate preference. For instance, in spite of the very high sequence similarity between the crtG's of Brevundimonas SD212 and Brevundimonas DC263 (79% amino acid identity) the crtG from SD212 encoded a carotenoid 2-hydroxylase operating on both zeaxanthin and ketocarotinoids (see2,2'-dihydroxyketocarotenoids biosynthesis) whereas the same enzyme from DC263 could only 2- and 2'-hydroxylate zeaxanthin forming nostoxanthin via caloxanthin and was unable to metabolize xanthophylls with ketonized β,β-ionone rings (this pathway) [PMID 16781830].
